Organism: Rattus norvegicus (translated from human by orthology)
Evidence: text mining, prediction, high-throughput screens or automatic expansion of pathway diagrams; not curated as such by hand

Text-mined or predicted regulation:
- Transcription factors without a cited paper, each regulates transcription of [this gene product]: E2f4, Egr1, Ets1, Foxa1, Foxp1 [PAZAR, DoRothEA confidence D]; Gata2 [ENCODE-proximal, PAZAR, DoRothEA confidence D]

Target: A6JD10
Identifier: A6JD10